Pentose phosphate pathway in Spirobacillus cienkowskii

Class: Carbohydrate degradation. Proteins placed by automatic annotation (unreviewed entries).

Sub-pathway: D-glyceraldehyde 3-phosphate and beta-D-fructose 6-phosphate from D-ribose 5-phosphate and D-xylulose 5-phosphate (non-oxidative stage)
Step 2 of 3: transaldolase (EC 2.2.1.2). Genes: fsa (DCC88_09110, A0A369KS17)
  D-sedoheptulose 7-phosphate + D-glyceraldehyde 3-phosphate = D-erythrose 4-phosphate + beta-D-fructose 6-phosphate [RHEA:17053]
